A KEGG organism pathway
Organism: Oryx dammah (scimitar-horned oryx) (Eukaryotes > Animals > Mammals > Artiodactyla)
Derived from the reference map by orthology, which does not show that the pathway is active here.

Genes:
- 120868161: C-C chemokine receptor type 5 [K04180]
- CXCR4 (120854493): C-X-C chemokine receptor type 4 [K04189]
- CD4 (120858732): T-cell surface glycoprotein CD4 [K06454]
- CD209 (120863899): CD209 antigen [K06563]

This pathway is Virion - Human immunodeficiency virus - Oryx dammah (scimitar-horned oryx).
KEGG pathway oda03260
Class: Genetic Information Processing > Information processing in viruses
